Organism: Pseudarthrobacter sulfonivorans. Proteins placed by automatic annotation (unreviewed entries).

Sub-pathway: 5-aminolevulinate from L-glutamyl-tRNA(Glu)
Step 1 of 2: glutamyl-tRNA reductase (EC 1.2.1.70). Genes: hemA (AU252_17905, A0A0U3Q7U9)
  (S)-4-amino-5-oxopentanoate + tRNA(Glu) + NADP(+) = L-glutamyl-tRNA(Glu) + NADPH + H(+) [RHEA:12344]
Step 2 of 2: glutamate-1-semialdehyde 2,1-aminomutase (EC 5.4.3.8). Genes: hemL (AU252_17955, A0A0U3FV37)
  (S)-4-amino-5-oxopentanoate = 5-aminolevulinate [RHEA:14265]

Sub-pathway: coproporphyrinogen-III from 5-aminolevulinate
Step 1 of 4: porphobilinogen synthase (EC 4.2.1.24). Genes: AU252_17945 (A0A0U3QT59)
  2 5-aminolevulinate = porphobilinogen + 2 H2O + H(+) [RHEA:24064]
Step 4 of 4: uroporphyrinogen decarboxylase (EC 4.1.1.37). Genes: hemE (AU252_17910, A0A0U3RFN2)
  uroporphyrinogen III + 4 H(+) = coproporphyrinogen III + 4 CO2 [RHEA:19865]

Pathway: protoporphyrin-IX biosynthesis (porphyrin-containing compound metabolism) in Pseudarthrobacter sulfonivorans.
